L-histidine biosynthesis in Roseimaritima ulvae

Class: Amino-acid biosynthesis. Proteins placed by automatic annotation (unreviewed entries).

Sub-pathway: L-histidine from 5-phospho-alpha-D-ribose 1-diphosphate
Step 1 of 9: ATP phosphoribosyltransferase (EC 2.4.2.17). Genes: hisG (UC8_47230, A0A5B9R7K2)
  1-(5-phospho-beta-D-ribosyl)-ATP + diphosphate = 5-phospho-alpha-D-ribose 1-diphosphate + ATP [RHEA:18473]
Step 2 of 9: phosphoribosyl-ATP diphosphatase (EC 3.6.1.31). Genes: hisE (UC8_47220, A0A5B9QXY3)
  1-(5-phospho-beta-D-ribosyl)-ATP + H2O = 1-(5-phospho-beta-D-ribosyl)-5'-AMP + diphosphate + H(+) [RHEA:22828]
Step 3 of 9: phosphoribosyl-AMP cyclohydrolase (EC 3.5.4.19); phosphoribosyl-ATP diphosphatase (EC 3.6.1.31). Genes: hisI (UC8_09700, A0A5B9QLU8)
  1-(5-phospho-beta-D-ribosyl)-5'-AMP + H2O = 1-(5-phospho-beta-D-ribosyl)-5-[(5-phospho-beta-D-ribosylamino)methylideneamino]imidazole-4-carboxamide [RHEA:20049]
  1-(5-phospho-beta-D-ribosyl)-ATP + H2O = 1-(5-phospho-beta-D-ribosyl)-5'-AMP + diphosphate + H(+) [RHEA:22828]
Step 4 of 9: 1-(5-phosphoribosyl)-5-[(5-phosphoribosylamino)methylideneamino]imidazole-4-carboxamide isomerase (EC 5.3.1.16). Genes: hisA_2 (UC8_42750, A0A5B9R6M9)
  1-(5-phospho-beta-D-ribosyl)-5-[(5-phospho-beta-D-ribosylamino)methylideneamino]imidazole-4-carboxamide = 5-[(5-phospho-1-deoxy-D-ribulos-1-ylimino)methylamino]-1-(5-phospho-beta-D-ribosyl)imidazole-4-carboxamide [RHEA:15469]
Step 5 of 9: imidazole glycerol-phosphate synthase (EC 4.3.2.10). Genes: hisF (UC8_44380, A0A5B9R7I1)
  5-[(5-phospho-1-deoxy-D-ribulos-1-ylimino)methylamino]-1-(5-phospho-beta-D-ribosyl)imidazole-4-carboxamide + L-glutamine = D-erythro-1-(imidazol-4-yl)glycerol 3-phosphate + 5-amino-1-(5-phospho-beta-D-ribosyl)imidazole-4-carboxamide + L-glutamate + H(+) [RHEA:24793]
Step 5 of 9: imidazole glycerol-phosphate synthase (EC 4.3.2.10); glutaminase (EC 3.5.1.2). Genes: hisH1 (UC8_06740, A0A5B9QNX3)
  5-[(5-phospho-1-deoxy-D-ribulos-1-ylimino)methylamino]-1-(5-phospho-beta-D-ribosyl)imidazole-4-carboxamide + L-glutamine = D-erythro-1-(imidazol-4-yl)glycerol 3-phosphate + 5-amino-1-(5-phospho-beta-D-ribosyl)imidazole-4-carboxamide + L-glutamate + H(+) [RHEA:24793]
  L-glutamine + H2O = L-glutamate + NH4(+) [RHEA:15889]
Step 6 of 9: imidazoleglycerol-phosphate dehydratase (EC 4.2.1.19). Genes: hisB (UC8_36680, A0A5B9QUL9)
  D-erythro-1-(imidazol-4-yl)glycerol 3-phosphate = 3-(imidazol-4-yl)-2-oxopropyl phosphate + H2O [RHEA:11040]
Step 7 of 9: histidinol-phosphate transaminase (EC 2.6.1.9). Genes: hisC (UC8_36670, A0A5B9R579)
  L-histidinol phosphate + 2-oxoglutarate = 3-(imidazol-4-yl)-2-oxopropyl phosphate + L-glutamate [RHEA:23744]
Step 8 of 9: histidinol-phosphatase (EC 3.1.3.15). Genes: hisK (UC8_08630, A0A5B9QN52), hisN (UC8_48300, A0A5B9QUS3)
  L-histidinol phosphate + H2O = L-histidinol + phosphate [RHEA:14465]
Step 9 of 9: histidinol dehydrogenase (EC 1.1.1.23). Genes: hisD (UC8_36660, A0A5B9QV18)
  L-histidinol + 2 NAD(+) + H2O = L-histidine + 2 NADH + 3 H(+) [RHEA:20641]
